Biotin biosynthesis in Tamlana carrageenivorans UJ94

Genome GCF_002893765.1 (Bacteroidota); 7 of 8 orthologous groups present.

- UbiE, Ubiquinone/menaquinone biosynthesis C-methylase UbiE/MenG (COG2226): C1A40_RS00985 (WP_102994261.1, 233 aa), C1A40_RS02680 (WP_102994553.1, 254 aa), C1A40_RS08725 (WP_102997177.1, 322 aa), C1A40_RS11320 (WP_102995986.1, 241 aa)
- CypX, Cytochrome P450 (COG2124; EC 1.14.14.46): C1A40_RS12590 (WP_102996197.1, 386 aa)
- BioF, 7-keto-8-aminopelargonate synthetase (COG0156; EC 2.3.1.47): C1A40_RS07565 (WP_102995382.1, 397 aa), C1A40_RS07750 (WP_102995413.1, 383 aa), C1A40_RS14925 (WP_067148268.1, 419 aa)
- BioA, Adenosylmethionine-8-amino-7-oxononanoate aminotransferase (COG0161; EC 2.6.1.62): C1A40_RS07735 (WP_102997163.1, 421 aa)
- BioD, Dethiobiotin synthetase (COG0132; EC 6.3.3.3): C1A40_RS07740 (WP_102997164.1, 206 aa)
- BioB, Biotin synthase (COG0502; EC 2.8.1.6): C1A40_RS07725 (WP_102995411.1, 366 aa)
- BirA2, Biotin-protein ligase (COG0340; EC 6.3.4.15): C1A40_RS10225 (WP_102995813.1, 243 aa)
Not found in this genome: BioW (COG1424)
